# Photosynthesis > photophosphorylation > chlororespiration > NADH dehydrogenase-like (NDH) complex > assembly and maintenance

Organism: Glycine max
Source: MapMan bin assignment (MapMan store resource 533)

Photosynthesis > photophosphorylation > chlororespiration > NADH dehydrogenase-like (NDH) complex > assembly and maintenance > ndhA-specific mRNA splicing factor (1):
glyma.20g109800

Photosynthesis > photophosphorylation > chlororespiration > NADH dehydrogenase-like (NDH) complex > assembly and maintenance > assembly factor (CRR9) (2):
- LOC100783932 (uncharacterized LOC100783932)
- LOC100784070 (uncharacterized LOC100784070)

Photosynthesis > photophosphorylation > chlororespiration > NADH dehydrogenase-like (NDH) complex > assembly and maintenance > assembly factor (PQL3) (2):
LOC100784902, LOC100811804

Photosynthesis > photophosphorylation > chlororespiration > NADH dehydrogenase-like (NDH) complex > assembly and maintenance > Cpn60 chaperonin heterodimer (8):
- LOC100775463 (ruBisCO large subunit-binding protein subunit alpha, chloroplastic-like)
- LOC100786724 (chaperonin 60 subunit alpha 2, chloroplastic)
- LOC100796464 (ruBisCO large subunit-binding protein subunit beta, chloroplastic)
- LOC100795157 (chaperonin 60 subunit alpha 2, chloroplastic)
- LOC100819369 (ruBisCO large subunit-binding protein subunit beta, chloroplastic)
- LOC100785937 (ruBisCO large subunit-binding protein subunit beta, chloroplastic)
- LOC100806471 (ruBisCO large subunit-binding protein subunit alpha)
- LOC100777674 (ruBisCO large subunit-binding protein subunit beta, chloroplastic)

Photosynthesis > photophosphorylation > chlororespiration > NADH dehydrogenase-like (NDH) complex > assembly and maintenance > assembly factor (CRR1) (3):
- LOC100795988 (dihydrodipicolinate reductase-like protein CRR1, chloroplastic)
- glyma.08g268200
- LOC100782083 (dihydrodipicolinate reductase-like protein CRR1, chloroplastic)

Photosynthesis > photophosphorylation > chlororespiration > NADH dehydrogenase-like (NDH) complex > assembly and maintenance > assembly factor (CRR3) (1):
- LOC100810981 (probable NAD(P)H dehydrogenase subunit CRR3, chloroplastic)

Photosynthesis > photophosphorylation > chlororespiration > NADH dehydrogenase-like (NDH) complex > assembly and maintenance > assembly factor (CRR6) (2):
- LOC100810072 (protein CHLORORESPIRATORY REDUCTION 6, chloroplastic)
- LOC100526934 (uncharacterized LOC100526934)

Photosynthesis > photophosphorylation > chlororespiration > NADH dehydrogenase-like (NDH) complex > assembly and maintenance > assembly factor (CRR7) (1):
- LOC100801516 (protein CHLORORESPIRATORY REDUCTION 7, chloroplastic)

Photosynthesis > photophosphorylation > chlororespiration > NADH dehydrogenase-like (NDH) complex > assembly and maintenance > assembly factor (NDF5) (2):
glyma.02g071800 LOC100775728

Photosynthesis > photophosphorylation > chlororespiration > NADH dehydrogenase-like (NDH) complex > assembly and maintenance > assembly factor (CRR41) (2):
LOC100811126, LOC100804209

Photosynthesis > photophosphorylation > chlororespiration > NADH dehydrogenase-like (NDH) complex > assembly and maintenance > assembly factor (CRR42) (2):
LOC100305889, LOC100778186

Identifier: 1.1.8.1.6
Parent bin: Photosynthesis > photophosphorylation > chlororespiration > NADH dehydrogenase-like (NDH) complex
Child terms with annotated genes: Photosynthesis > photophosphorylation > chlororespiration > NADH dehydrogenase-like (NDH) complex > assembly and maintenance > ndhA-specific mRNA splicing factor (1); Photosynthesis > photophosphorylation > chlororespiration > NADH dehydrogenase-like (NDH) complex > assembly and maintenance > assembly factor (CRR9) (2); Photosynthesis > photophosphorylation > chlororespiration > NADH dehydrogenase-like (NDH) complex > assembly and maintenance > assembly factor (PQL3) (2); Photosynthesis > photophosphorylation > chlororespiration > NADH dehydrogenase-like (NDH) complex > assembly and maintenance > Cpn60 chaperonin heterodimer (8); Photosynthesis > photophosphorylation > chlororespiration > NADH dehydrogenase-like (NDH) complex > assembly and maintenance > assembly factor (CRR1) (3); Photosynthesis > photophosphorylation > chlororespiration > NADH dehydrogenase-like (NDH) complex > assembly and maintenance > assembly factor (CRR3) (1); Photosynthesis > photophosphorylation > chlororespiration > NADH dehydrogenase-like (NDH) complex > assembly and maintenance > assembly factor (CRR6) (2); Photosynthesis > photophosphorylation > chlororespiration > NADH dehydrogenase-like (NDH) complex > assembly and maintenance > assembly factor (CRR7) (1); Photosynthesis > photophosphorylation > chlororespiration > NADH dehydrogenase-like (NDH) complex > assembly and maintenance > assembly factor (NDF5) (2); Photosynthesis > photophosphorylation > chlororespiration > NADH dehydrogenase-like (NDH) complex > assembly and maintenance > assembly factor (CRR41) (2); Photosynthesis > photophosphorylation > chlororespiration > NADH dehydrogenase-like (NDH) complex > assembly and maintenance > assembly factor (CRR42) (2)
